A KEGG organism pathway
Organism: Magnetospirillum sp. XM-1 (Prokaryotes > Bacteria > Alphaproteobacteria > Magnetospirillum)
The steps and any description are KEGG's general ones. This genome's genes are matched to them by orthology.

## Reaction sequence 1
Step 1: Phosphatidate => CDP-diacylglycerol. CTP + Phosphatidate <=> Diphosphate + CDP-diacylglycerol (R01799, EC 2.7.7.41). Catalysed by phosphatidate cytidylyltransferase: cdsA (XM1_3230).
Step 2: CDP-diacylglycerol => Phosphatidylserine. CDP-diacylglycerol + L-Serine <=> CMP + Phosphatidylserine (R01800, EC 2.7.8.8). Catalysed by CDP-diacylglycerol---serine O-phosphatidyltransferase: pssA (XM1_0217).
Step 3: Phosphatidylserine => Phosphatidylethanolamine. Phosphatidylserine <=> Phosphatidylethanolamine + CO2 (R02055, EC 4.1.1.65). Catalysed by phosphatidylserine decarboxylase: psd (XM1_0216).

## Further reactions
1,2-Diacyl-sn-glycerol => Phosphatidate. ATP + 1,2-Diacyl-sn-glycerol <=> ADP + Phosphatidate (R02240, EC 2.7.1.107). Catalysed by diacylglycerol kinase (ATP): XM1_1102.
sn-Glycero-3-phosphocholine => sn-Glycerol 3-phosphate + Choline. sn-Glycero-3-phosphocholine + H2O <=> Choline + sn-Glycerol 3-phosphate (R01030, EC 3.1.4.46). Catalysed by glycerophosphoryl diester phosphodiesterase: ugpQ (XM1_0153).
sn-Glycerol 3-phosphate <=> Glycerone phosphate. sn-Glycerol 3-phosphate + NAD+ <=> Glycerone phosphate + NADH + H+ (R00842, EC 1.1.1.94). Catalysed by glycerol-3-phosphate dehydrogenase (NAD(P)+): gpsA (XM1_1312).
1-Acyl-sn-glycerol 3-phosphate => Phosphatidate. Phosphatidate + CoA <=> 1-Acyl-sn-glycerol 3-phosphate + Acyl-CoA (R02241, EC 2.3.1.51). Catalysed by 1-acyl-sn-glycerol-3-phosphate acyltransferase: XM1_0737.
sn-Glycerol 3-phosphate <=> Glycerone phosphate. sn-Glycerol 3-phosphate + NADP+ <=> Glycerone phosphate + NADPH + H+ (R00844, EC 1.1.1.94). Catalysed by glycerol-3-phosphate dehydrogenase (NAD(P)+): gpsA.
sn-Glycerol 3-phosphate <=> Glycerone phosphate. sn-Glycerol 3-phosphate + FAD <=> Glycerone phosphate + FADH2 (R00848, EC 1.1.5.3). Catalysed by glycerol-3-phosphate dehydrogenase subunit C: XM1_2010.
sn-Glycerol 3-phosphate => 1-Acyl-sn-glycerol 3-phosphate. Acyl phosphate + sn-Glycerol 3-phosphate <=> 1-Acyl-sn-glycerol 3-phosphate + Orthophosphate (R12241, EC 2.3.1.275). Catalysed by acyl phosphate:glycerol-3-phosphate acyltransferase: plsY (XM1_1853).
sn-Glycero-3-phosphoethanolamine => Ethanolamine + sn-Glycerol 3-phosphate. sn-Glycero-3-phosphoethanolamine + H2O <=> Ethanolamine + sn-Glycerol 3-phosphate (R01470, EC 3.1.4.46). Catalysed by glycerophosphoryl diester phosphodiesterase: ugpQ.
CDP-diacylglycerol => Phosphatidylglycerophosphate. CDP-diacylglycerol + sn-Glycerol 3-phosphate <=> CMP + Phosphatidylglycerophosphate (R01801, EC 2.7.8.5). Catalysed by CDP-diacylglycerol---glycerol-3-phosphate 3-phosphatidyltransferase: pgsA (XM1_1561).
Phosphatidylglycerophosphate => Phosphatidylglycerol. Phosphatidylglycerophosphate + H2O <=> Phosphatidylglycerol + Orthophosphate (R02029, EC 3.1.3.27). Catalysed by phosphatidylglycerophosphatase A: pgpA (XM1_3312).

Name of this pathway: Glycerophospholipid metabolism - Magnetospirillum sp. XM-1
KEGG pathway magx00564
Class: Metabolism > Lipid metabolism

## Modules complete in this genome
Phosphatidylethanolamine (PE) biosynthesis, PA => PS => PE (M00093)
